A KEGG organism pathway
Organism: Mycobacterium liflandii (Prokaryotes > Bacteria > Actinomycetota > Mycobacterium)
Derived from the reference map by orthology, which does not show that the pathway is active here.

## Reactions
* Dolichyl phosphate D-mannose + [Protein]-L-serine => (Man)1 (Ser/Thr)1. Dolichyl phosphate D-mannose + [Protein]-L-serine <=> Dolichyl phosphate + G13027 (R07620, EC 2.4.1.109). Catalysed by dolichyl-phosphate-mannose-protein mannosyltransferase: MULP_04705.

The pathway described above: Mannose type O-glycan biosynthesis - Mycobacterium liflandii
KEGG pathway mli00515
Class: Metabolism > Glycan biosynthesis and metabolism
